Glycolysis in Pediococcus pentosaceus ATCC 25745

Class: Carbohydrate degradation. Proteins placed by automatic annotation (unreviewed entries).

Sub-pathway: pyruvate from D-glyceraldehyde 3-phosphate
Step 3 of 5: phosphoglycerate mutase (2,3-diphosphoglycerate-dependent) (EC 5.4.2.11); phosphoglycerate mutase (2,3-diphosphoglycerate-independent) (EC 5.4.2.12). Genes: gpmA (PEPE_1710, Q03DJ1), gpmA (PEPE_1510, Q03E31)
  (2R)-2-phosphoglycerate = (2R)-3-phosphoglycerate [RHEA:15901]
Step 5 of 5: pyruvate kinase (EC 2.7.1.40). Genes: PEPE_1092 (Q03F75)
  pyruvate + ATP = phosphoenolpyruvate + ADP + H(+) [RHEA:18157]
